A KEGG organism pathway
Organism: Chlorocebus sabaeus (green monkey) (Eukaryotes > Animals > Mammals > Primates)
Genes are placed on KEGG's reference pathway by orthology. The organism may not use every step.

[Interactions and regulation (reference wiring, genes placed by orthology)]
GRID2 is linked to L-Glutamate (relation type not given).
GRM1 is linked to L-Glutamate (relation type not given).
GRM1 activates GNA12 group (GNA12, GNAO1, GNAZ, GNAI3, GNAI1, GNAI2, GNAS, GNA13, 103243499 [GNAS]) and GNAQ/GNA11.
GNAQ/GNA11 activates PLCB3 group (PLCB3, PLCB2, PLCB4, PLCB1).
PLCB3 group is linked to PRKCA/PRKCB/PRKCG via Diacylglycerol.
PLCB3 group is linked to ITPR1/ITPR2/ITPR3 via D-myo-Inositol 1,4,5-trisphosphate.
PRKCA/PRKCB/PRKCG is linked to CACNA1A via Calcium cation.
CACNA1A is linked to Calcium cation via PRKCA/PRKCB/PRKCG.
GNA12 group activates PLA2G4A group (PLA2G4A, PLA2G4C, PLA2G4F, PLA2G4D, PLA2G4E, PLA2G4B).
PLA2G4A group is linked to PRKCA/PRKCB/PRKCG via Arachidonate.
GUCY1A1 group (GUCY1A1, GUCY1A2, GUCY1B1, 103214549 [GUCY1B]) is linked to PRKG1/PRKG2 via 3',5'-Cyclic GMP.
PRKG1/PRKG2 activates PPP1R17.
PPP1R17 inhibits PPP2R1A group (PPP2R1A, PPP2R1B, PPP2CB, PPP2CA).
PPP2R1A group inhibits MAP2K1/MAP2K2, MAPK1/MAPK3 and PRKCA/PRKCB/PRKCG.
MAP2K1/MAP2K2 activates MAPK1/MAPK3.
MAPK1/MAPK3 activates PLA2G4A group.
HRAS/KRAS/NRAS activates BRAF/RAF1/ARAF.
BRAF/RAF1/ARAF activates MAP2K1/MAP2K2.
GRIA1/GRIA2/GRIA3 is linked to L-Glutamate (relation type not given).
GRIA1/GRIA2/GRIA3 activates LYN.
LYN activates PRKCA/PRKCB/PRKCG.
RYR1 is linked to Calcium cation and CACNA1A via PRKCA/PRKCB/PRKCG.
CRH activates CRHR1.
CRHR1 activates GNA12 group.
IGF1 activates IGF1R.
IGF1R activates GNA12 group.

[Genes]
PRKCA (103243171): protein kinase [K02677; EC 2.7.11.13]
HRAS (103246363): HRas proto-oncogene, GTPase [K02833]
PPP2R1A (103235167): protein phosphatase 2 scaffold subunit Aalpha [K03456]
PPP2R1B (103248442): protein phosphatase 2 scaffold subunit Abeta [K03456]
CACNA1A (103234371): calcium voltage-gated channel subunit alpha1 [K04344]
GNA12 (103246857): G protein subunit alpha 12 [K04346]
BRAF (103227022): B-Raf proto-oncogene, serine/threonine kinase [K04365; EC 2.7.11.1]
RAF1 (103228031): Raf-1 proto-oncogene, serine/threonine kinase [K04366; EC 2.7.11.1]
MAP2K1 (103245451): mitogen-activated protein kinase kinase 1 [K04368; EC 2.7.12.2]
MAP2K2 (103233717): mitogen-activated protein kinase kinase 2 [K04369; EC 2.7.12.2]
MAPK1 (103222941): mitogen-activated protein kinase 1 [K04371; EC 2.7.11.24]
MAPK3 (103230532): mitogen-activated protein kinase 3 [K04371; EC 2.7.11.24]
PPP2CB (103215586): protein phosphatase 2 catalytic subunit beta [K04382; EC 3.1.3.16]
PPP2CA (103244545): protein phosphatase 2 catalytic subunit alpha [K04382; EC 3.1.3.16]
GNAO1 (103233012): G protein subunit alpha o1 [K04534]
GNAZ (103222900): G protein subunit alpha z [K04535]
CRHR1 (103243260): corticotropin releasing hormone receptor 1 [K04578]
GRM1 (103240205): glutamate metabotropic receptor 1 [K04603]
GNAI3 (103224284): G protein subunit alpha i3 [K04630]
GNAI1 (103226652): G protein subunit alpha i1 [K04630]
GNAI2 (103227664): G protein subunit alpha i2 [K04630]
103243499: neuroendocrine secretory protein 55 [K04632]
GNAS (103243509): GNAS complex locus [K04632]
GNAQ (103219624): G protein subunit alpha q [K04634]
GNA11 (103233670): G protein subunit alpha 11 [K04635]
GNA13 (103243186): G protein subunit alpha 13 [K04639]
ITPR1 (103227941): inositol 1,4,5-trisphosphate receptor type 1 [K04958]
ITPR2 (103218776): inositol 1,4,5-trisphosphate receptor type 2 [K04959]
ITPR3 (103221654): inositol 1,4,5-trisphosphate receptor type 3 [K04960]
RYR1 (103234633): ryanodine receptor 1 [K04961]
IGF1R (103231259): insulin like growth factor 1 receptor [K05087; EC 2.7.10.1]
GRIA1 (103244826): glutamate ionotropic receptor AMPA type subunit 1 [K05197]
GRIA2 (103236440): glutamate ionotropic receptor AMPA type subunit 2 [K05198]
GRIA3 (103247371): glutamate ionotropic receptor AMPA type subunit 3 [K05199]
GRID2 (103235983): glutamate ionotropic receptor delta type subunit 2 [K05207]
CRH (103236901): corticotropin releasing hormone [K05256]
IGF1 (103238957): insulin like growth factor 1 [K05459]
LYN (103236819): LYN proto-oncogene, Src family tyrosine kinase [K05854; EC 2.7.10.2]
PLCB3 (103233299): phospholipase [K05858; EC 3.1.4.11]
PLCB2 (103245842): phospholipase [K05858; EC 3.1.4.11]
PLCB4 (103246591): phospholipase [K05858; EC 3.1.4.11]
PLCB1 (103246657): phospholipase [K05858; EC 3.1.4.11]
PRKG1 (103216192): protein kinase, cGMP-dependent, type I [K07376; EC 2.7.11.12]
KRAS (103218763): KRAS proto-oncogene, GTPase [K07827]
NRAS (103224167): neuroblastoma RAS viral oncogene homolog [K07828]
PPP1R17 (103226259): protein phosphatase 1 regulatory subunit 17 [K08067]
ARAF (103231895): A-Raf proto-oncogene, serine/threonine kinase [K08845; EC 2.7.11.1]
GUCY1A1 (103236428): guanylate cyclase 1 soluble subunit alpha [K12318; EC 4.6.1.2]
GUCY1A2 (103248387): guanylate cyclase 1 soluble subunit alpha 2 [K12318; EC 4.6.1.2]
103214549: guanylate cyclase soluble subunit beta-2-like [K12319; EC 4.6.1.2]
GUCY1B1 (103236429): guanylate cyclase 1 soluble subunit beta [K12319; EC 4.6.1.2]
PLA2G4A (103230418): phospholipase A2 group IVA [K16342; EC 3.1.1.4]
PLA2G4C (103235528): phospholipase A2 group IVC [K16342; EC 3.1.1.4]
PLA2G4F (103245774): phospholipase A2 group IVF [K16342; EC 3.1.1.4]
PLA2G4D (103245776): phospholipase A2 group IVD [K16342; EC 3.1.1.4]
PLA2G4E (103245777): phospholipase A2 group IVE [K16342; EC 3.1.1.4]
PLA2G4B (103246100): phospholipase A2 group IVB [K16342; EC 3.1.1.4]
PRKG2 (103235875): protein kinase, cGMP-dependent, type II [K19477; EC 2.7.11.12]
PRKCB (103229829): protein kinase [K19662; EC 2.7.11.13]
PRKCG (103235232): protein kinase [K19663; EC 2.7.11.13]

Name of this pathway: Long-term depression - Chlorocebus sabaeus (green monkey)
KEGG pathway csab04730
Class: Organismal Systems > Nervous system
